Organism: Inquilinus limosus. Proteins placed by automatic annotation (unreviewed entries).

Member: UDP-N-acetylglucosamine diphosphorylase (EC 2.7.7.23); glucosamine-1-phosphate N-acetyltransferase (EC 2.3.1.157). Genes: glmU (BWR60_22195, A0A211ZI58)
  N-acetyl-alpha-D-glucosamine 1-phosphate + UTP + H(+) = UDP-N-acetyl-alpha-D-glucosamine + diphosphate [RHEA:13509]
  alpha-D-glucosamine 1-phosphate + acetyl-CoA = N-acetyl-alpha-D-glucosamine 1-phosphate + CoA + H(+) [RHEA:13725]
Member: UDP-3-O-(3-hydroxymyristoyl)glucosamine N-acyltransferase (EC 2.3.1.191). Genes: lpxD (BWR60_22085, A0A211ZI54)
  a UDP-3-O-[(3R)-3-hydroxyacyl]-alpha-D-glucosamine + a (3R)-hydroxyacyl-[ACP] = a UDP-2-N,3-O-bis[(3R)-3-hydroxyacyl]-alpha-D-glucosamine + holo-[ACP] + H(+) [RHEA:53836]
Member: lipid-A-disaccharide synthase (EC 2.4.1.182). Genes: lpxB (BWR60_22065, A0A211ZI53)
  a lipid X + a UDP-2-N,3-O-bis[(3R)-3-hydroxyacyl]-alpha-D-glucosamine = a lipid A disaccharide + UDP + H(+) [RHEA:67828]

Pathway: LPS lipid A biosynthesis (bacterial outer membrane biogenesis) in Inquilinus limosus.
